One subsystem of 1852388.3 (emmamglass/ProbioticsAndWomensHealth), a genome-scale metabolic model of Leptotrichia massiliensis: 5 reactions and 16 genes.
The model file names no subsystems; reactions are grouped by the subsystem or pathway that their identifiers have in BiGG, VMH, KEGG or MetaCyc, so a group may be only a fragment of its pathway.
Gene identifiers with a prefix, such as kol:Kole_0306, appear to be sequence matches in KEGG and can belong to other species.

- Selenite + 3 NADPH + 4 H+ <-> 3 H2O + 3 NADP + Selenide in the cytosol. Hydrogen selenide:NADP+ oxidoreductase (EC 1.8.1.-, 1.8.1.9), encoded by kol:Kole_0306 or lhf:JCM16775_0297 or goc:CXX93_12790 or git:C6V83_10585 or fmo:C4N19_05435.
- Methylselenic acid + 2 NADPH + 3 H+ <-> Methaneselenol + 2 H2O + 2 NADP in the cytosol. methaneselenol:NADP+ oxidoreductase (EC 1.8.1.9), encoded by kol:Kole_0306 or lhf:JCM16775_0297 or goc:CXX93_12790 or git:C6V83_10585 or fmo:C4N19_05435.
- Selenocystathionine + H2O <-> NH3 + Pyruvate + Selenohomocysteine in the cytosol. Selenocystathionine L-homocysteine-lyase (deaminating) (EC 4.4.1.8), encoded by lsz:JCM16776_1625 or lte:JMUB4039_0899 or lhf:JCM16775_0808.
- Selenohomocysteine + 5-Methyltetrahydropteroyltri-L-glutamate <-> Selenomethionine + Tetrahydropteroyltri-L-glutamate in the cytosol. 5-methyltetrahydropteroyltri-L-glutamate:L-selenohomocysteine Se-methyltransferase (EC 2.1.1.13, 2.1.1.14), encoded by lhf:JCM16775_0847 or lhf:JCM16775_1507 or daa:AKL17_2636.
- Selenate + ATP <-> PPi + Adenylylselenate in the cytosol. ATP:selenate adenylyltransferase (EC 2.7.7.4), encoded by alus:STSP2_00020 or bra:BRADO1063 or aua:M673_03140 or xau:Xaut_1400 or pla:Plav_3064.

Subsystem: Selenocompound metabolism